Citrate cycle (TCA cycle) - Bartonella vinsonii subsp. berkhoffii
KEGG pathway bvn00020
Organism: Bartonella vinsonii subsp. berkhoffii (Prokaryotes > Bacteria > Alphaproteobacteria > Bartonella)
Genes are placed on KEGG's reference pathway by orthology. The organism may not use every step.
Class: Metabolism > Carbohydrate metabolism

The citrate cycle (TCA cycle, Krebs cycle) is an important aerobic pathway for the final steps of the oxidation of carbohydrates and fatty acids. The cycle starts with acetyl-CoA, the activated form of acetate, derived from glycolysis and pyruvate oxidation for carbohydrates and from beta oxidation of fatty acids. The two-carbon acetyl group in acetyl-CoA is transferred to the four-carbon compound of oxaloacetate to form the six-carbon compound of citrate. In a series of reactions two carbons in citrate are oxidized to CO2 and the reaction pathway supplies NADH for use in the oxidative phosphorylation and other metabolic processes. The pathway also supplies important precursor metabolites including 2-oxoglutarate. At the end of the cycle the remaining four-carbon part is transformed back to oxaloacetate. According to the genome sequence data, many organisms seem to lack genes for the full cycle, but contain genes for specific segments.

## Citrate cycle (TCA cycle, Krebs cycle) (module M00009, complete in this genome)
1. Acetyl-CoA + Oxaloacetate <=> Citrate. Citrate + CoA <=> Acetyl-CoA + H2O + Oxaloacetate (R00351, EC 2.3.3.1). Catalysed by citrate synthase: gltA (BVwin_03910).
2. Citrate <=> Isocitrate. Citrate <=> cis-Aconitate + H2O (R01325, EC 4.2.1.3). Catalysed by aconitate hydratase A / 2-methylisocitrate dehydratase: acnA (BVwin_01040). Then: Isocitrate <=> cis-Aconitate + H2O (R01900, EC 4.2.1.3). Catalysed by aconitate hydratase A / 2-methylisocitrate dehydratase: acnA. Alternatively: Citrate <=> Isocitrate (R01324, EC 4.2.1.3). Catalysed by aconitate hydratase A / 2-methylisocitrate dehydratase: acnA.
3. Isocitrate => 2-Oxoglutarate. Isocitrate + NADP+ <=> Oxalosuccinate + NADPH + H+ (R01899, EC 1.1.1.42). Catalysed by isocitrate dehydrogenase: icdA (BVwin_08810). Then: Oxalosuccinate <=> 2-Oxoglutarate + CO2 (R00268, EC 1.1.1.42). Catalysed by isocitrate dehydrogenase: icdA. Alternatively: Isocitrate + NADP+ <=> 2-Oxoglutarate + CO2 + NADPH + H+ (R00267, EC 1.1.1.42). Catalysed by isocitrate dehydrogenase: icdA.
4. 2-Oxoglutarate + Enzyme N6-(lipoyl)lysine => [Dihydrolipoyllysine-residue succinyltransferase] S-succinyldihydrolipoyllysine. 2-Oxoglutarate + Thiamin diphosphate <=> 3-Carboxy-1-hydroxypropyl-ThPP + CO2 (R00621, EC 1.2.4.2). Catalysed by 2-oxoglutarate dehydrogenase E1 component: sucA (BVwin_15090). Then: 3-Carboxy-1-hydroxypropyl-ThPP + Enzyme N6-(lipoyl)lysine <=> [Dihydrolipoyllysine-residue succinyltransferase] S-succinyldihydrolipoyllysine + Thiamin diphosphate (R03316, EC 1.2.4.2). Catalysed by 2-oxoglutarate dehydrogenase E1 component: sucA. Alternatively: 2-Oxoglutarate + Enzyme N6-(lipoyl)lysine <=> [Dihydrolipoyllysine-residue succinyltransferase] S-succinyldihydrolipoyllysine + CO2 (R01700, EC 1.2.4.2). Catalysed by 2-oxoglutarate dehydrogenase E1 component: sucA.
5. [Dihydrolipoyllysine-residue succinyltransferase] S-succinyldihydrolipoyllysine <=> Succinyl-CoA + Enzyme N6-(dihydrolipoyl)lysine. Succinyl-CoA + Enzyme N6-(dihydrolipoyl)lysine <=> CoA + [Dihydrolipoyllysine-residue succinyltransferase] S-succinyldihydrolipoyllysine (R02570, EC 2.3.1.61). Catalysed by 2-oxoglutarate dehydrogenase E2 component (dihydrolipoamide succinyltransferase): sucB (BVwin_15080).
6. Enzyme N6-(dihydrolipoyl)lysine <=> Enzyme N6-(lipoyl)lysine. Enzyme N6-(dihydrolipoyl)lysine + NAD+ <=> Enzyme N6-(lipoyl)lysine + NADH + H+ (R07618, EC 1.8.1.4). Catalysed by dihydrolipoyl dehydrogenase: pdhD1 (BVwin_05170), pdhD2 (BVwin_15070).
7. Succinyl-CoA <=> Succinate. ATP + Succinate + CoA <=> ADP + Orthophosphate + Succinyl-CoA (R00405, EC 6.2.1.5). Catalysed by succinyl-CoA synthetase alpha subunit: sucD (BVwin_15100); succinyl-CoA synthetase beta subunit: sucC (BVwin_15110).
8. Succinate <=> Fumarate. Quinone + Succinate <=> Hydroquinone + Fumarate (R02164, EC 1.3.5.1). Catalysed by succinate dehydrogenase flavoprotein subunit: sdhA (BVwin_14300); succinate dehydrogenase iron-sulfur subunit: sdhB (BVwin_14290); succinate dehydrogenase cytochrome b subunit: sdhC (BVwin_14320); succinate dehydrogenase membrane anchor subunit: sdhD (BVwin_14310).
9. Fumarate <=> (S)-Malate. (S)-Malate <=> Fumarate + H2O (R01082, EC 4.2.1.2). Catalysed by fumarate hydratase, class II: fumC (BVwin_12440).
10. (S)-Malate <=> Oxaloacetate. (S)-Malate + NAD+ <=> Oxaloacetate + NADH + H+ (R00342, EC 1.1.1.37). Catalysed by malate dehydrogenase: mdh (BVwin_15120).

## Pyruvate oxidation, pyruvate => acetyl-CoA (module M00307, complete in this genome)
1. Pyruvate + Thiamin diphosphate => 2-(alpha-Hydroxyethyl)thiamine diphosphate. Pyruvate + Thiamin diphosphate <=> 2-(alpha-Hydroxyethyl)thiamine diphosphate + CO2 (R00014, EC 1.2.4.1). Catalysed by pyruvate dehydrogenase E1 component subunit alpha: pdhA (BVwin_05140); pyruvate dehydrogenase E1 component subunit beta: pdhB (BVwin_05150).
2. 2-(alpha-Hydroxyethyl)thiamine diphosphate + Enzyme N6-(lipoyl)lysine <=> [Dihydrolipoyllysine-residue acetyltransferase] S-acetyldihydrolipoyllysine + Thiamin diphosphate (R03270, EC 1.2.4.1). Catalysed by pyruvate dehydrogenase E1 component subunit alpha: pdhA; pyruvate dehydrogenase E1 component subunit beta: pdhB.
3. [Dihydrolipoyllysine-residue acetyltransferase] S-acetyldihydrolipoyllysine <=> Acetyl-CoA + Enzyme N6-(dihydrolipoyl)lysine. Acetyl-CoA + Enzyme N6-(dihydrolipoyl)lysine <=> CoA + [Dihydrolipoyllysine-residue acetyltransferase] S-acetyldihydrolipoyllysine (R02569, EC 2.3.1.12). Catalysed by pyruvate dehydrogenase E2 component (dihydrolipoyllysine-residue acetyltransferase): pdhC (BVwin_05160).
Alternative to steps 1-3: Pyruvate => Acetyl-CoA. Pyruvate + CoA + NAD+ <=> Acetyl-CoA + CO2 + NADH + H+ (R00209, EC 1.2.1.104). Catalysed by pyruvate dehydrogenase E1 component subunit alpha: pdhA; pyruvate dehydrogenase E1 component subunit beta: pdhB; dihydrolipoyl dehydrogenase: pdhD1, pdhD2; pyruvate dehydrogenase E2 component (dihydrolipoyllysine-residue acetyltransferase): pdhC.
4. Enzyme N6-(dihydrolipoyl)lysine <=> Enzyme N6-(lipoyl)lysine. Reaction R07618 (pdhD1, pdhD2), as in step 6 of module M00009.

## Modules complete in this genome
Citrate cycle, first carbon oxidation, oxaloacetate => 2-oxoglutarate (M00010)
Citrate cycle, second carbon oxidation, 2-oxoglutarate => oxaloacetate (M00011)
Citrate cycle (TCA cycle, Krebs cycle) (M00009)
Pyruvate oxidation, pyruvate => acetyl-CoA (M00307)
